A KEGG organism pathway
Organism: Brevundimonas intermedia (Prokaryotes > Bacteria > Alphaproteobacteria > Brevundimonas)
Derived from the reference map by orthology, which does not show that the pathway is active here.
Only part of this genome's gene assignments is listed here.

## Reactions
L-Glutamate => L-Glutamyl 5-phosphate. ATP + L-Glutamate <=> ADP + L-Glutamyl 5-phosphate (R00239, EC 2.7.2.11). Catalysed by glutamate 5-kinase: proB (ACETKC_02900).

The pathway described above: Carbapenem biosynthesis - Brevundimonas intermedia
KEGG pathway bir00332
Class: Metabolism > Biosynthesis of other secondary metabolites
